Pathway: beta-Lactam resistance - Haliscomenobacter hydrossis
KEGG pathway hhy01501
Organism: Haliscomenobacter hydrossis (Prokaryotes > Bacteria > Bacteroidota > Haliscomenobacter)
The steps and any description are KEGG's general ones. This genome's genes are matched to them by orthology.
Class: Human Diseases > Drug resistance: antimicrobial

## Interactions and regulation (reference wiring, genes placed by orthology)
- Halhy_5419 [nagZ] indirectly inhibits Halhy_3239 [blaI] group (Halhy_3239 [blaI], Halhy_3396 [blaI], Halhy_2163 [blaI], Halhy_0855 [blaI], Halhy_2172 [blaI]).
- Halhy_0905 [ampC] inhibits beta-Lactam antibiotics.
- beta-Lactam antibiotics inhibits Halhy_3619 [mrcA]/Halhy_3041 [mrcA], Halhy_3554 [mrdA], Halhy_1158 [ftsI] and the complex of Halhy_1930 [acrB] + Halhy_1901 [acrA]/Halhy_1929 [acrA]/Halhy_3707 [acrA] + Halhy_1268 [tolC] group (Halhy_1268 [tolC], Halhy_2284 [tolC], Halhy_0669 [tolC], Halhy_3424 [tolC], Halhy_2071 [tolC], Halhy_3708 [tolC], Halhy_1903 [oprM]).
- beta-Lactam antibiotics activates Halhy_2171 [blaR1] group (Halhy_2171 [blaR1], Halhy_2162 [blaR1], Halhy_2231 [blaR1], Halhy_3237 [blaR1], Halhy_0854 [blaR1], Halhy_1247 [blaR1]).
- Halhy_2171 [blaR1] group inhibits Halhy_3239 [blaI] group.
- Halhy_1719 [oxa] inhibits beta-Lactam antibiotics.
- Halhy_6448 [bla2] inhibits beta-Lactam antibiotics.

## Genes
- Halhy_5419: Beta-N-acetylhexosaminidase [K01207; EC 3.2.1.52]
- Halhy_0905: beta-lactamase [K01467; EC 3.5.2.6]
- Halhy_2171: peptidase M56 BlaR1 [K02172]
- Halhy_2162: peptidase M56 BlaR1 [K02172]
- Halhy_2231: peptidase M56 BlaR1 [K02172]
- Halhy_3237: TonB family protein [K02172]
- Halhy_0854: peptidase M56 BlaR1 [K02172]
- Halhy_1247: peptidase M56 BlaR1 [K02172]
- Halhy_3239: transcriptional repressor, CopY family [K02171]
- Halhy_3396: transcriptional repressor, CopY family [K02171]
- Halhy_2163: transcriptional repressor, CopY family [K02171]
- Halhy_0855: transcriptional repressor, CopY family [K02171]
- Halhy_2172: transcriptional repressor, CopY family [K02171]
- Halhy_1901: efflux transporter, RND family, MFP subunit [K03585]
- Halhy_1929: efflux transporter, RND family, MFP subunit [K03585]
- Halhy_3707: efflux transporter, RND family, MFP subunit [K03585]
- Halhy_1930: acriflavin resistance protein [K18138]
- Halhy_1903: RND efflux system, outer membrane lipoprotein, NodT family [K18139]
- Halhy_1268: outer membrane efflux protein [K12340]
- Halhy_2284: outer membrane efflux protein [K12340]
- Halhy_0669: outer membrane efflux protein [K12340]
- Halhy_3424: outer membrane efflux protein [K12340]
- Halhy_2071: outer membrane efflux protein [K12340]
- Halhy_3708: outer membrane efflux protein [K12340]
- Halhy_3619: Peptidoglycan glycosyltransferase [K05366; EC 2.4.99.28, 3.4.16.4]
- Halhy_3041: Peptidoglycan glycosyltransferase [K05366; EC 2.4.99.28, 3.4.16.4]
- Halhy_3554: penicillin-binding protein 2 [K05515; EC 3.4.16.4]
- Halhy_1158: Peptidoglycan glycosyltransferase [K03587; EC 3.4.16.4]
- Halhy_6448: Beta-lactamase [K17837; EC 3.5.2.6]
- Halhy_1719: Beta-lactamase [K17838; EC 3.5.2.6]
